Pantothenate biosynthesis I

Organism: Cucumis sativus
Source: Plant Reactome R-CSA-1119496; GO: pantothenate biosynthetic process (GO:0015940)

Inferred computationally, by protein orthology, from the curated rice pathway; names of forms and residue numbers follow that pathway's proteins.

Parent pathway: Cofactor biosyntheses

Steps, following the curated links (steps without a link are placed after those that make their inputs):

Reaction 1: Branched-chain amino acid aminotransferase
Reaction: 2OG + L-Val → KIV + L-Glu
Takes place in: cytosol
Enzyme or catalyst: LOC101217437, branched-chain-amino-acid:2-oxoglutarate transaminase activity (EC 2.6.1.42)
Where:
  2OG = 2-oxoglutarate(2-)
  L-Val = L-valine zwitterion
  KIV = 3-methyl-2-oxobutanoate
  L-Glu = L-glutamate(1-)
Follows, from another pathway: dihydroxy-acid dehydratase (in Valine biosynthesis)
Followed by: step 2

Reaction 2: 3-methyl-2-oxobutanoate hydroxymethyltransferase
Reaction: 5,10-methylene-THF + KIV + H2O → 2-dehydropantoate + THF
Takes place in: cytosol
Enzyme or catalyst: LOC101207725, 3-methyl-2-oxobutanoate hydroxymethyltransferase activity (EC 2.1.2.11)
Where:
  5,10-methylene-THF = (6R)-5,10-methylenetetrahydrofolic acid
  2-dehydropantoate = 2-dehydropantoic acid
  THF = (6S)-5,6,7,8-tetrahydrofolate(2-)

Reaction 3: Pantoate--beta-alanine ligase
Reaction: L-pantoate + b-Ala + ATP → PanK + PPi + AMP
Takes place in: cytosol
Enzyme or catalyst: Homologues of pantoate--beta-alanine ligase (LOC_OS03G63490.1), pantoate-beta-alanine ligase activity (EC 6.3.2.1)
Where:
  L-pantoate = (R)-pantoate
  b-Ala = beta-alanine zwitterion
  PanK = (R)-pantothenate
  Homologues of pantoate--beta-alanine ligase (LOC_OS03G63490.1) = any of Csa_6G409330, Csa_3G625640
Leads on, in another pathway, to: Pantothenate kinase (in Pantothenate and coenzyme A biosynthesis III)

Members (4): Csa_3G625640, Csa_6G409330, LOC101207725, LOC101217437